AGORA2 Rhizobium leguminosarum bv phaseoli CCGM1: Methionine and cysteine metabolism
Organism: Rhizobium leguminosarum bv phaseoli CCGM1
21 reactions and 20 genes.

reaction | equation | compartment | EC | gene rule | PMID
O-Acetyl-L-homoserine acetate-lyase | O-Acetyl-L-homoserine + Reduced thioredoxin + thiosulfate(2-) ⇌ Acetate + H+ + L-homocysteine + Sulfite + Oxidized thioredoxin | cytosol | 2.5.1.49 | RLPCCGM1_RS19320 or RLPCCGM1_RS02450 or RLPCCGM1_RS02455 | -
cysteine synthase (Thiosulfate) | O-Acetyl-L-serine + Reduced thioredoxin + thiosulfate(2-) ⇌ Acetate + L-cysteine + H+ + Sulfite + Oxidized thioredoxin | cytosol | 2.5.1.47 | RLPCCGM1_RS18355 | -
Cysteine Desulfhydrase | L-cysteine + H2O → Hydrogen sulfide + Ammonium + Pyruvate | cytosol | 4.4.1.1 | RLPCCGM1_RS04440 | -
O-acetylhomoserine (thiol)-lyase | O-Acetyl-L-homoserine + Hydrogen sulfide → Acetate + H+ + L-homocysteine | cytosol | 2.5.1.49 | RLPCCGM1_RS02450 or RLPCCGM1_RS19320 or RLPCCGM1_RS02455 | -
Adenosylhomocysteinase | S-Adenosyl-L-homocysteine + H2O ⇌ Adenosine + L-homocysteine | cytosol | 3.3.1.1 | RLPCCGM1_RS16675 | -
homocysteine S-methyltransferase | S-Adenosyl-L-methionine + L-homocysteine → S-Adenosyl-L-homocysteine + H+ + L-methionine | cytosol | 2.1.1.10 | RLPCCGM1_RS30120 | -
S-adenosylhomocysteine nucleosidase reversible | S-Adenosyl-L-homocysteine + H2O ⇌ Adenine + S-Ribosyl-L-homocysteine | cytosol | 3.2.2.9 | RLPCCGM1_RS18220 and RLPCCGM1_RS18220 | -
Methionine Adenosyltransferase | ATP + H2O + L-methionine → S-Adenosyl-L-methionine + phosphate + Diphosphate | cytosol | 2.5.1.6 | RLPCCGM1_RS18570 | -
L-methionine-S-oxide reductase, reversible | L-Methionine Sulfoxide + Reduced thioredoxin ⇌ H2O + L-methionine + Oxidized thioredoxin | cytosol | 1.8.4.13, 1.8.4.14 | RLPCCGM1_RS27950 or RLPCCGM1_RS23740 | -
5-MethyltetrahydrofolateL-homocysteine S-methyltransferase | 5-Methyltetrahydrofolate + L-homocysteine ⇌ H+ + L-methionine + 5,6,7,8-Tetrahydrofolate | cytosol | 2.1.1.13 | RLPCCGM1_RS10045 | -
Homocysteine Methyltransferase | L-homocysteine + S-Methyl-L-methionine → H+ + 2 L-methionine | cytosol | 2.1.1.10 | RLPCCGM1_RS30120 | -
cysteine synthase | O-Acetyl-L-serine + Hydrogen sulfide → Acetate + L-cysteine + H+ | cytosol | 2.5.1.47 | RLPCCGM1_RS18355 or RLPCCGM1_RS03540 | -
O-Acetyl-L-homoserine succinate-lyase (adding cysteine) | O-Acetyl-L-homoserine + L-cysteine → Acetate + L-cystathionine + H+ | cytosol | 2.5.1.48 | RLPCCGM1_RS31520 or RLPCCGM1_RS22675 | -
cystathionine b-lyase | L-cystathionine + H2O → L-homocysteine + Ammonium + Pyruvate | cytosol | 4.4.1.8 | RLPCCGM1_RS04440 | -
O-succinylhomoserine lyase reversible | L-cysteine + O-Succinyl-L-homoserine ⇌ L-cystathionine + H+ + Succinate | cytosol | 4.2.99.9 | RLPCCGM1_RS22675 or RLPCCGM1_RS31520 | -
O-succinylhomoserine lyase (H2S), irreversible | Hydrogen sulfide + O-Succinyl-L-homoserine → H+ + L-homocysteine + Succinate | cytosol | 4.2.99.9 | RLPCCGM1_RS19320 or RLPCCGM1_RS02450 or RLPCCGM1_RS02455 | -
homoserine O-succinyltransferase | L-homoserine + Succinyl-CoA → CoA + O-Succinyl-L-homoserine | cytosol | 2.3.1.46 | RLPCCGM1_RS16005 | -
O-succinylhomoserine lyase (elimination) | H2O + O-Succinyl-L-homoserine → 2-Oxobutanoate + H+ + Ammonium + Succinate | cytosol | - | RLPCCGM1_RS31520 or RLPCCGM1_RS22675 | -
RE3009C | Phosphoadenosine phosphosulfate + Reduced thioredoxin → 2 H+ + adenosine 3,5-bismonophosphate(4-) + Sulfite + Oxidized thioredoxin | cytosol | - | RLPCCGM1_RS00370 and RLPCCGM1_RS00370 | -
Serine acetyltransferase (EC 2.3.1.30) | Acetyl-CoA + L-serine → O-Acetyl-L-serine + CoA | cytosol | 2.3.1.30 | RLPCCGM1_RS13900 or RLPCCGM1_RS04460 | -
L-Serine Ammonia-Lyase Ec:4.3.1.17 | L-serine → Ammonium + Pyruvate | cytosol | 4.3.1.17 | RLPCCGM1_RS06150 and RLPCCGM1_RS06150 | -